Pathway: Alanine, aspartate and glutamate metabolism - Romboutsia hominis
KEGG pathway rhom00250
Organism: Romboutsia hominis (Prokaryotes > Bacteria > Clostridia > Romboutsia)
Projected from a reference pathway through KEGG orthologs, so not all of it need apply to this organism.
Only part of this genome's gene assignments is listed here.
Class: Metabolism > Amino acid metabolism

Reactions
* L-Glutamate => 4-Aminobutanoate. L-Glutamate <=> 4-Aminobutanoate + CO2 (R00261, EC 4.1.1.15). Catalysed by glutamate decarboxylase: FRIFI_2735.
* L-Glutamate <=> Ammonia + 2-Oxoglutarate. L-Glutamate + NADP+ + H2O <=> 2-Oxoglutarate + Ammonia + NADPH + H+ (R00248, EC 1.4.1.13, 1.4.1.4). Catalysed by glutamate dehydrogenase (NADP+): FRIFI_0140; glutamate synthase (NADPH) small chain: FRIFI_0763.
* L-Glutamine + 2-Oxoglutarate => L-Glutamate. 2 L-Glutamate + NADP+ <=> L-Glutamine + 2-Oxoglutarate + NADPH + H+ (R00114, EC 1.4.1.13). Catalysed by glutamate synthase (NADPH) small chain: FRIFI_0763.
* L-Glutamate => L-Glutamine. ATP + L-Glutamate + Ammonia <=> ADP + Orthophosphate + L-Glutamine (R00253, EC 6.3.1.2). Catalysed by glutamine synthetase: FRIFI_1986.
* L-Glutamine => Ammonia + L-Glutamate. L-Glutamine + H2O <=> L-Glutamate + Ammonia (R00256, EC 6.3.5.5). Catalysed by carbamoyl-phosphate synthase large subunit: FRIFI_2737; carbamoyl-phosphate synthase small subunit: FRIFI_2738.
* L-Glutamine => Carbamoyl phosphate. 2 ATP + L-Glutamine + HCO3- + H2O <=> 2 ADP + Orthophosphate + L-Glutamate + Carbamoyl phosphate (R00575, EC 6.3.5.5). Catalysed by carbamoyl-phosphate synthase large subunit: FRIFI_2737; carbamoyl-phosphate synthase small subunit: FRIFI_2738.
* L-Glutamine => D-Glucosamine 6-phosphate. L-Glutamine + D-Fructose 6-phosphate <=> L-Glutamate + D-Glucosamine 6-phosphate (R00768, EC 2.6.1.16). Catalysed by glutamine---fructose-6-phosphate transaminase (isomerizing): FRIFI_2691.
* L-Glutamine => 5-Phosphoribosylamine. 5-Phosphoribosylamine + Diphosphate + L-Glutamate <=> L-Glutamine + 5-Phospho-alpha-D-ribose 1-diphosphate + H2O (R01072, EC 2.4.2.14). Catalysed by amidophosphoribosyltransferase: FRIFI_2626.
* L-Aspartate => L-Alanine. L-Aspartate <=> L-Alanine + CO2 (R00397, EC 4.1.1.12). Catalysed by aspartate 4-decarboxylase: FRIFI_1686.
* L-Aspartate => L-Asparagine. ATP + L-Aspartate + Ammonia <=> AMP + Diphosphate + L-Asparagine (R00483, EC 6.3.1.1). Catalysed by aspartate--ammonia ligase: FRIFI_2320.
* L-Asparagine => L-Aspartate. L-Asparagine + H2O <=> L-Aspartate + Ammonia (R00485, EC 3.5.1.1). Catalysed by L-asparaginase: FRIFI_2456.
* L-Aspartate <=> D-Aspartate (R00491, EC 5.1.1.13). Catalysed by aspartate racemase: FRIFI_2293.
* L-Aspartate <=> L-Asparagine. ATP + L-Aspartate + L-Glutamine + H2O <=> AMP + Diphosphate + L-Asparagine + L-Glutamate (R00578, EC 6.3.5.4). Catalysed by asparagine synthase (glutamine-hydrolysing): FRIFI_1116.
* L-Aspartate => N6-(1,2-Dicarboxyethyl)-AMP. GTP + IMP + L-Aspartate <=> GDP + Orthophosphate + N6-(1,2-Dicarboxyethyl)-AMP (R01135, EC 6.3.4.4). Catalysed by adenylosuccinate synthase: FRIFI_2779.
* N6-(1,2-Dicarboxyethyl)-AMP => Fumarate. N6-(1,2-Dicarboxyethyl)-AMP <=> Fumarate + AMP (R01083, EC 4.3.2.2). Catalysed by adenylosuccinate lyase: FRIFI_1993.
* L-Aspartate => N-Carbamoyl-L-aspartate. Carbamoyl phosphate + L-Aspartate <=> Orthophosphate + N-Carbamoyl-L-aspartate (R01397, EC 2.1.3.2). Catalysed by aspartate carbamoyltransferase catalytic subunit: FRIFI_2652.
